LNT-DEGRADATION in Hypericibacter adhaerens
Subsystem of Hypericibacter-adhaerens (paromita98/RECONSTRUCTION-OF-GENOME-SCALE-METABOLIC-MODEL), a genome-scale metabolic model of Hypericibacter adhaerens. It holds 7 reactions and 42 genes.

1. ATP phosphohydrolase (disaccharide-importing), EC 3.6.3.18, 7.5.2.2
   H2O [cytosol] + ATP [cytosol] + LACT [extracellular space] => Phosphate [cytosol] + H+ [cytosol] + ADP [cytosol] + LACT [cytosol]
   Genes: NZ_CP042582_1_1174458_1175522 or NZ_CP042582_1_1185364_1184279 or NZ_CP042582_1_1211355_1210357 or NZ_CP042582_1_1493488_1494378 or NZ_CP042582_1_1601578_1600607 or NZ_CP042582_1_1942271_1943182 or NZ_CP042582_1_2163517_2164590 or NZ_CP042582_1_2177406_2176552 or NZ_CP042582_1_2459919_2458933 or NZ_CP042582_1_2661545_2660535 or NZ_CP042582_1_2958098_2959105 or NZ_CP042582_1_3145321_3144344 or NZ_CP042582_1_3160685_3159648 or NZ_CP042582_1_3239736_3238669 or NZ_CP042582_1_3240836_3239769 or NZ_CP042582_1_3304125_3303001 or NZ_CP042582_1_3392288_3391293 or NZ_CP042582_1_3393399_3392467 or NZ_CP042582_1_3529619_3528546 or NZ_CP042582_1_4065509_4064541 or NZ_CP042582_1_4120733_4121842 or NZ_CP042582_1_4178393_4179442 or NZ_CP042582_1_4565374_4564325 or NZ_CP042582_1_4620549_4619653 or NZ_CP042582_1_4635718_4634738 or NZ_CP042582_1_4636791_4635868 or NZ_CP042582_1_4744350_4743346 or NZ_CP042582_1_4811584_4810505 or NZ_CP042582_1_4856798_4857865 or NZ_CP042582_1_5063725_5064807 or NZ_CP042582_1_5165415_5164432 or NZ_CP042582_1_5208249_5207362 or NZ_CP042582_1_5326720_5325800 or NZ_CP042582_1_5802232_5801225

2. ATP phosphohydrolase (disaccharide-importing), EC 3.6.3.18, 7.5.2.2
   H2O [cytosol] + ATP [cytosol] + Amylotriose [extracellular space] => Phosphate [cytosol] + H+ [cytosol] + ADP [cytosol] + Amylotriose [cytosol]
   Genes: NZ_CP042582_1_1174458_1175522 or NZ_CP042582_1_1185364_1184279 or NZ_CP042582_1_1211355_1210357 or NZ_CP042582_1_1341577_1342521 or NZ_CP042582_1_1493488_1494378 or NZ_CP042582_1_1601578_1600607 or NZ_CP042582_1_1942271_1943182 or NZ_CP042582_1_2163517_2164590 or NZ_CP042582_1_2177406_2176552 or NZ_CP042582_1_2292031_2292870 or NZ_CP042582_1_2459919_2458933 or NZ_CP042582_1_2470477_2471553 or NZ_CP042582_1_2661545_2660535 or NZ_CP042582_1_2958098_2959105 or NZ_CP042582_1_3145321_3144344 or NZ_CP042582_1_3160685_3159648 or NZ_CP042582_1_3239736_3238672 or NZ_CP042582_1_3240836_3239769 or NZ_CP042582_1_3304125_3303001 or NZ_CP042582_1_3392288_3391293 or NZ_CP042582_1_3393399_3392467 or NZ_CP042582_1_3529619_3528546 or NZ_CP042582_1_4065509_4064541 or NZ_CP042582_1_4120733_4121842 or NZ_CP042582_1_4178393_4179442 or NZ_CP042582_1_4565374_4564325 or NZ_CP042582_1_4620549_4619653 or NZ_CP042582_1_4635718_4634738 or NZ_CP042582_1_4636791_4635868 or NZ_CP042582_1_4744350_4743454 or NZ_CP042582_1_4811584_4810505 or NZ_CP042582_1_4856798_4857865 or NZ_CP042582_1_5063725_5064807 or NZ_CP042582_1_5165415_5164432 or NZ_CP042582_1_5185353_5186273 or NZ_CP042582_1_5208249_5207362 or NZ_CP042582_1_5326720_5325800 or NZ_CP042582_1_5802232_5801225
   MetaNetX MNXR101358

3. ATP phosphohydrolase (disaccharide-importing), EC 3.6.3.18, 7.5.2.2
   H2O [cytosol] + ATP [cytosol] + Maltoheptaose [extracellular space] => Phosphate [cytosol] + H+ [cytosol] + ADP [cytosol] + Maltoheptaose [cytosol]
   Genes: NZ_CP042582_1_1174458_1175522 or NZ_CP042582_1_1185364_1184279 or NZ_CP042582_1_1211355_1210357 or NZ_CP042582_1_1493488_1494378 or NZ_CP042582_1_1601578_1600607 or NZ_CP042582_1_1942271_1943182 or NZ_CP042582_1_2163517_2164590 or NZ_CP042582_1_2177406_2176552 or NZ_CP042582_1_2459919_2458933 or NZ_CP042582_1_2661545_2660535 or NZ_CP042582_1_2958098_2959105 or NZ_CP042582_1_3145321_3144344 or NZ_CP042582_1_3160685_3159648 or NZ_CP042582_1_3239736_3238669 or NZ_CP042582_1_3240836_3239769 or NZ_CP042582_1_3304125_3303001 or NZ_CP042582_1_3392288_3391293 or NZ_CP042582_1_3393399_3392467 or NZ_CP042582_1_3529619_3528546 or NZ_CP042582_1_4065509_4064541 or NZ_CP042582_1_4120733_4121842 or NZ_CP042582_1_4178393_4179442 or NZ_CP042582_1_4565374_4564325 or NZ_CP042582_1_4620549_4619653 or NZ_CP042582_1_4635718_4634738 or NZ_CP042582_1_4636791_4635868 or NZ_CP042582_1_4744350_4743346 or NZ_CP042582_1_4811584_4810505 or NZ_CP042582_1_4856798_4857865 or NZ_CP042582_1_5063725_5064807 or NZ_CP042582_1_5165415_5164432 or NZ_CP042582_1_5208249_5207362 or NZ_CP042582_1_5326720_5325800 or NZ_CP042582_1_5802232_5801225

4. ATP phosphohydrolase (disaccharide-importing), EC 3.6.3.18
   H2O [cytosol] + ATP [cytosol] + TRHL [extracellular space] => Phosphate [cytosol] + H+ [cytosol] + TRHL [cytosol] + ADP [cytosol]
   Genes: NZ_CP042582_1_1174458_1175522 or NZ_CP042582_1_1185364_1184279 or NZ_CP042582_1_1211355_1210357 or NZ_CP042582_1_1493488_1494378 or NZ_CP042582_1_1601578_1600607 or NZ_CP042582_1_1942271_1943182 or NZ_CP042582_1_2163517_2164590 or NZ_CP042582_1_2177406_2176552 or NZ_CP042582_1_2459919_2458933 or NZ_CP042582_1_2661545_2660535 or NZ_CP042582_1_2958098_2959105 or NZ_CP042582_1_3145321_3144344 or NZ_CP042582_1_3160685_3159648 or NZ_CP042582_1_3239736_3238669 or NZ_CP042582_1_3240836_3239769 or NZ_CP042582_1_3304125_3303001 or NZ_CP042582_1_3392288_3391293 or NZ_CP042582_1_3393399_3392467 or NZ_CP042582_1_3529619_3528546 or NZ_CP042582_1_4065509_4064541 or NZ_CP042582_1_4120733_4121842 or NZ_CP042582_1_4178393_4179442 or NZ_CP042582_1_4565374_4564325 or NZ_CP042582_1_4617207_4615549 or NZ_CP042582_1_4620549_4619653 or NZ_CP042582_1_4635718_4634738 or NZ_CP042582_1_4636791_4635868 or NZ_CP042582_1_4744350_4743346 or NZ_CP042582_1_4811500_4810487 or NZ_CP042582_1_4856798_4857865 or NZ_CP042582_1_5063725_5064807 or NZ_CP042582_1_5165415_5164432 or NZ_CP042582_1_5208249_5207362 or NZ_CP042582_1_5326720_5325800 or NZ_CP042582_1_5802232_5801225

5. ATP phosphohydrolase (disaccharide-importing), EC 3.6.3.18, 7.5.2.2
   H2O [cytosol] + ATP [cytosol] + Stachyose [extracellular space] => Phosphate [cytosol] + H+ [cytosol] + ADP [cytosol] + Stachyose [cytosol]
   Genes: NZ_CP042582_1_1174458_1175522 or NZ_CP042582_1_1185364_1184279 or NZ_CP042582_1_1211355_1210357 or NZ_CP042582_1_1493488_1494378 or NZ_CP042582_1_1601578_1600607 or NZ_CP042582_1_1942271_1943182 or NZ_CP042582_1_2163517_2164590 or NZ_CP042582_1_2177406_2176552 or NZ_CP042582_1_2459919_2458933 or NZ_CP042582_1_2661545_2660535 or NZ_CP042582_1_2958098_2959105 or NZ_CP042582_1_3145321_3144344 or NZ_CP042582_1_3160685_3159648 or NZ_CP042582_1_3239736_3238669 or NZ_CP042582_1_3240836_3239769 or NZ_CP042582_1_3304125_3303001 or NZ_CP042582_1_3392288_3391293 or NZ_CP042582_1_3393399_3392467 or NZ_CP042582_1_3529619_3528546 or NZ_CP042582_1_4065509_4064541 or NZ_CP042582_1_4120733_4121842 or NZ_CP042582_1_4178393_4179442 or NZ_CP042582_1_4565374_4564325 or NZ_CP042582_1_4620549_4619653 or NZ_CP042582_1_4635718_4634738 or NZ_CP042582_1_4636791_4635868 or NZ_CP042582_1_4744350_4743346 or NZ_CP042582_1_4811584_4810505 or NZ_CP042582_1_4856798_4857865 or NZ_CP042582_1_5063725_5064807 or NZ_CP042582_1_5165415_5164432 or NZ_CP042582_1_5208249_5207362 or NZ_CP042582_1_5326720_5325800 or NZ_CP042582_1_5802232_5801225

6. ATP phosphohydrolase (lbeta-lactose importing), EC 3.6.3.18, 7.5.2.2
   H2O [cytosol] + ATP [cytosol] + beta-Lactose [extracellular space] => Phosphate [cytosol] + H+ [cytosol] + ADP [cytosol] + beta-Lactose [cytosol]
   Genes: NZ_CP042582_1_1174458_1175522 or NZ_CP042582_1_1185364_1184279 or NZ_CP042582_1_1211355_1210357 or NZ_CP042582_1_1493488_1494378 or NZ_CP042582_1_1601578_1600607 or NZ_CP042582_1_1942271_1943182 or NZ_CP042582_1_2163517_2164590 or NZ_CP042582_1_2177406_2176552 or NZ_CP042582_1_2459919_2458933 or NZ_CP042582_1_2661545_2660535 or NZ_CP042582_1_2958098_2959105 or NZ_CP042582_1_3145321_3144344 or NZ_CP042582_1_3160685_3159648 or NZ_CP042582_1_3239736_3238669 or NZ_CP042582_1_3240836_3239769 or NZ_CP042582_1_3304125_3303001 or NZ_CP042582_1_3392288_3391293 or NZ_CP042582_1_3393399_3392467 or NZ_CP042582_1_3529619_3528546 or NZ_CP042582_1_4065509_4064541 or NZ_CP042582_1_4120733_4121842 or NZ_CP042582_1_4178393_4179442 or NZ_CP042582_1_4565374_4564325 or NZ_CP042582_1_4620549_4619653 or NZ_CP042582_1_4635718_4634738 or NZ_CP042582_1_4636791_4635868 or NZ_CP042582_1_4744350_4743346 or NZ_CP042582_1_4811584_4810505 or NZ_CP042582_1_4856798_4857865 or NZ_CP042582_1_5063725_5064807 or NZ_CP042582_1_5165415_5164432 or NZ_CP042582_1_5208249_5207362 or NZ_CP042582_1_5326720_5325800 or NZ_CP042582_1_5802232_5801225

7. Lacto-N-biose ABC transporter, EC 3.6.3.18, 7.5.2.2
   H2O [cytosol] + ATP [cytosol] + Lacto-N-biose [extracellular space] => Phosphate [cytosol] + H+ [cytosol] + ADP [cytosol] + Lacto-N-biose [cytosol]
   Genes: NZ_CP042582_1_1174458_1175522 or NZ_CP042582_1_1185364_1184279 or NZ_CP042582_1_1211355_1210357 or NZ_CP042582_1_1493488_1494378 or NZ_CP042582_1_1601578_1600607 or NZ_CP042582_1_1942271_1943182 or NZ_CP042582_1_2163517_2164590 or NZ_CP042582_1_2177406_2176552 or NZ_CP042582_1_2459919_2458933 or NZ_CP042582_1_2661545_2660535 or NZ_CP042582_1_2958098_2959105 or NZ_CP042582_1_3145321_3144344 or NZ_CP042582_1_3160685_3159648 or NZ_CP042582_1_3239736_3238669 or NZ_CP042582_1_3240836_3239769 or NZ_CP042582_1_3304125_3303001 or NZ_CP042582_1_3392288_3391293 or NZ_CP042582_1_3393399_3392467 or NZ_CP042582_1_3529619_3528546 or NZ_CP042582_1_4065509_4064541 or NZ_CP042582_1_4120733_4121842 or NZ_CP042582_1_4178393_4179442 or NZ_CP042582_1_4565374_4564325 or NZ_CP042582_1_4620549_4619653 or NZ_CP042582_1_4635718_4634738 or NZ_CP042582_1_4636791_4635868 or NZ_CP042582_1_4744350_4743346 or NZ_CP042582_1_4811584_4810505 or NZ_CP042582_1_4856798_4857865 or NZ_CP042582_1_5063725_5064807 or NZ_CP042582_1_5165415_5164432 or NZ_CP042582_1_5208249_5207362 or NZ_CP042582_1_5326720_5325800 or NZ_CP042582_1_5802232_5801225